Organism: Calamus simplicifolius
Source: MapMan bin assignment (PLAZA 5.0) (part 1 of 2)

Primary active (255):
CALSI_Maker00000402, CALSI_Maker00000409, CALSI_Maker00000507, CALSI_Maker00000547, CALSI_Maker00000763, CALSI_Maker00001101, CALSI_Maker00001129, CALSI_Maker00001265, CALSI_Maker00001268, CALSI_Maker00001291, CALSI_Maker00001542, CALSI_Maker00001857, CALSI_Maker00001861, CALSI_Maker00001914, CALSI_Maker00002002, CALSI_Maker00003994, CALSI_Maker00004003, CALSI_Maker00004070, CALSI_Maker00004551, CALSI_Maker00004552, CALSI_Maker00004889, CALSI_Maker00004979, CALSI_Maker00005116, CALSI_Maker00005157, CALSI_Maker00005416,
CALSI_Maker00005638, CALSI_Maker00005873, CALSI_Maker00005890, CALSI_Maker00005897, CALSI_Maker00005906, CALSI_Maker00006071, CALSI_Maker00006131, CALSI_Maker00006260, CALSI_Maker00006300, CALSI_Maker00006604, CALSI_Maker00006667, CALSI_Maker00006707, CALSI_Maker00006710, CALSI_Maker00006865, CALSI_Maker00007009, CALSI_Maker00007089, CALSI_Maker00007219, CALSI_Maker00007234, CALSI_Maker00007455, CALSI_Maker00007490, CALSI_Maker00007549, CALSI_Maker00007560, CALSI_Maker00007562, CALSI_Maker00007740, CALSI_Maker00007756,
CALSI_Maker00008256, CALSI_Maker00008488, CALSI_Maker00008657, CALSI_Maker00008660, CALSI_Maker00009090, CALSI_Maker00009621, CALSI_Maker00010014, CALSI_Maker00010217, CALSI_Maker00010259, CALSI_Maker00010536, CALSI_Maker00010659, CALSI_Maker00010671, CALSI_Maker00011168, CALSI_Maker00011265, CALSI_Maker00012082, CALSI_Maker00012122, CALSI_Maker00012419, CALSI_Maker00012477, CALSI_Maker00013121, CALSI_Maker00013260, CALSI_Maker00013304, CALSI_Maker00013329, CALSI_Maker00013336, CALSI_Maker00013343, CALSI_Maker00013356,
CALSI_Maker00013504, CALSI_Maker00013700, CALSI_Maker00014435, CALSI_Maker00014539, CALSI_Maker00014970, CALSI_Maker00014984, CALSI_Maker00014993, CALSI_Maker00015839, CALSI_Maker00015844, CALSI_Maker00015968, CALSI_Maker00016002, CALSI_Maker00016086, CALSI_Maker00016556, CALSI_Maker00016725, CALSI_Maker00016881, CALSI_Maker00017096, CALSI_Maker00017167, CALSI_Maker00017618, CALSI_Maker00017832, CALSI_Maker00017838, CALSI_Maker00017847, CALSI_Maker00018588, CALSI_Maker00018668, CALSI_Maker00019247, CALSI_Maker00019402,
CALSI_Maker00019448, CALSI_Maker00019715, CALSI_Maker00020008, CALSI_Maker00020060, CALSI_Maker00020071, CALSI_Maker00020101, CALSI_Maker00020291, CALSI_Maker00020334, CALSI_Maker00020421, CALSI_Maker00020616, CALSI_Maker00020830, CALSI_Maker00021431, CALSI_Maker00022046, CALSI_Maker00022530, CALSI_Maker00022620, CALSI_Maker00022749, CALSI_Maker00022811, CALSI_Maker00023308, CALSI_Maker00023319, CALSI_Maker00023605, CALSI_Maker00023681, CALSI_Maker00023687, CALSI_Maker00023894, CALSI_Maker00024078, CALSI_Maker00025785,
CALSI_Maker00025835, CALSI_Maker00025883, CALSI_Maker00026260, CALSI_Maker00026510, CALSI_Maker00026809, CALSI_Maker00026997, CALSI_Maker00027434, CALSI_Maker00027588, CALSI_Maker00027772, CALSI_Maker00028112, CALSI_Maker00028356, CALSI_Maker00028914, CALSI_Maker00028992, CALSI_Maker00029058, CALSI_Maker00029598, CALSI_Maker00029652, CALSI_Maker00029773, CALSI_Maker00029983, CALSI_Maker00030458, CALSI_Maker00030459, CALSI_Maker00030581, CALSI_Maker00030882, CALSI_Maker00030956, CALSI_Maker00031315, CALSI_Maker00031544,
CALSI_Maker00031788, CALSI_Maker00031920, CALSI_Maker00032010, CALSI_Maker00032073, CALSI_Maker00032345, CALSI_Maker00032379, CALSI_Maker00032633, CALSI_Maker00032706, CALSI_Maker00032897, CALSI_Maker00033405, CALSI_Maker00033597, CALSI_Maker00033796, CALSI_Maker00033900, CALSI_Maker00033973, CALSI_Maker00034271, CALSI_Maker00034287, CALSI_Maker00034290, CALSI_Maker00034486, CALSI_Maker00034582, CALSI_Maker00034587, CALSI_Maker00034858, CALSI_Maker00034912, CALSI_Maker00034995, CALSI_Maker00035159, CALSI_Maker00035235,
CALSI_Maker00035242, CALSI_Maker00035577, CALSI_Maker00035700, CALSI_Maker00035939, CALSI_Maker00036023, CALSI_Maker00036162, CALSI_Maker00036171, CALSI_Maker00036261, CALSI_Maker00036518, CALSI_Maker00036668, CALSI_Maker00036673, CALSI_Maker00036683, CALSI_Maker00037058, CALSI_Maker00037234, CALSI_Maker00037539, CALSI_Maker00037865, CALSI_Maker00038205, CALSI_Maker00038626, CALSI_Maker00038811, CALSI_Maker00038841, CALSI_Maker00038845, CALSI_Maker00038926, CALSI_Maker00038929, CALSI_Maker00039132, CALSI_Maker00039424,
CALSI_Maker00039654, CALSI_Maker00039946, CALSI_Maker00039989, CALSI_Maker00040081, CALSI_Maker00040135, CALSI_Maker00040324, CALSI_Maker00040867, CALSI_Maker00041090, CALSI_Maker00041180, CALSI_Maker00042179, CALSI_Maker00042180, CALSI_Maker00042192, CALSI_Maker00042290, CALSI_Maker00042300, CALSI_Maker00042332, CALSI_Maker00042345, CALSI_Maker00042362, CALSI_Maker00043054, CALSI_Maker00043064, CALSI_Maker00043074, CALSI_Maker00043294, CALSI_Maker00043311, CALSI_Maker00043912, CALSI_Maker00044146, CALSI_Maker00044442,
CALSI_Maker00044453, CALSI_Maker00044455, CALSI_Maker00044546, CALSI_Maker00045934, CALSI_Maker00045994, CALSI_Maker00046049, CALSI_Maker00046312, CALSI_Maker00046792, CALSI_Maker00047248, CALSI_Maker00047807, CALSI_Maker00047917, CALSI_Maker00048272, CALSI_Maker00048341, CALSI_Maker00048436, CALSI_Maker00048575, CALSI_Maker00048933, CALSI_Maker00049304, CALSI_Maker00049305, CALSI_Maker00050024, CALSI_Maker00050049, CALSI_Maker00050062, CALSI_Maker00050066, CALSI_Maker00050248, CALSI_Maker00050264, CALSI_Maker00050267,
CALSI_Maker00050390, CALSI_Maker00050784, CALSI_Maker00050927, CALSI_Maker00050966, CALSI_Maker00050986

Carrier-mediated (1290):
CALSI_Maker00000023, CALSI_Maker00000063, CALSI_Maker00000070, CALSI_Maker00000076, CALSI_Maker00000185, CALSI_Maker00000251, CALSI_Maker00000306, CALSI_Maker00000310, CALSI_Maker00000377, CALSI_Maker00000420, CALSI_Maker00000443, CALSI_Maker00000456, CALSI_Maker00000489, CALSI_Maker00000531, CALSI_Maker00000544, CALSI_Maker00000545, CALSI_Maker00000548, CALSI_Maker00000587, CALSI_Maker00000756, CALSI_Maker00000796, CALSI_Maker00000797, CALSI_Maker00000806, CALSI_Maker00000808, CALSI_Maker00000857, CALSI_Maker00001000,
CALSI_Maker00001106, CALSI_Maker00001128, CALSI_Maker00001140, CALSI_Maker00001206, CALSI_Maker00001229, CALSI_Maker00001371, CALSI_Maker00001438, CALSI_Maker00001453, CALSI_Maker00001504, CALSI_Maker00001555, CALSI_Maker00001606, CALSI_Maker00001628, CALSI_Maker00001631, CALSI_Maker00001662, CALSI_Maker00001686, CALSI_Maker00001700, CALSI_Maker00001702, CALSI_Maker00001769, CALSI_Maker00001775, CALSI_Maker00001814, CALSI_Maker00001904, CALSI_Maker00001905, CALSI_Maker00001910, CALSI_Maker00002000, CALSI_Maker00002076,
CALSI_Maker00002175, CALSI_Maker00002222, CALSI_Maker00002249, CALSI_Maker00002268, CALSI_Maker00002418, CALSI_Maker00002503, CALSI_Maker00002523, CALSI_Maker00002536, CALSI_Maker00002540, CALSI_Maker00002559, CALSI_Maker00002613, CALSI_Maker00002731, CALSI_Maker00002803, CALSI_Maker00002808, CALSI_Maker00002883, CALSI_Maker00002886, CALSI_Maker00002887, CALSI_Maker00002960, CALSI_Maker00002966, CALSI_Maker00003117, CALSI_Maker00003168, CALSI_Maker00003277, CALSI_Maker00003293, CALSI_Maker00003364, CALSI_Maker00003367,
CALSI_Maker00003515, CALSI_Maker00003757, CALSI_Maker00003962, CALSI_Maker00003977, CALSI_Maker00003984, CALSI_Maker00004023, CALSI_Maker00004082, CALSI_Maker00004084, CALSI_Maker00004088, CALSI_Maker00004089, CALSI_Maker00004092, CALSI_Maker00004108, CALSI_Maker00004115, CALSI_Maker00004131, CALSI_Maker00004189, CALSI_Maker00004191, CALSI_Maker00004194, CALSI_Maker00004237, CALSI_Maker00004248, CALSI_Maker00004326, CALSI_Maker00004374, CALSI_Maker00004391, CALSI_Maker00004400, CALSI_Maker00004449, CALSI_Maker00004475,
CALSI_Maker00004589, CALSI_Maker00004610, CALSI_Maker00004616, CALSI_Maker00004744, CALSI_Maker00004789, CALSI_Maker00004794, CALSI_Maker00004842, CALSI_Maker00004878, CALSI_Maker00004953, CALSI_Maker00004963, CALSI_Maker00005018, CALSI_Maker00005058, CALSI_Maker00005069, CALSI_Maker00005108, CALSI_Maker00005110, CALSI_Maker00005169, CALSI_Maker00005170, CALSI_Maker00005176, CALSI_Maker00005249, CALSI_Maker00005299, CALSI_Maker00005358, CALSI_Maker00005421, CALSI_Maker00005487, CALSI_Maker00005491, CALSI_Maker00005570,
CALSI_Maker00005571, CALSI_Maker00005573, CALSI_Maker00005578, CALSI_Maker00005688, CALSI_Maker00005865, CALSI_Maker00005902, CALSI_Maker00005974, CALSI_Maker00006034, CALSI_Maker00006037, CALSI_Maker00006044, CALSI_Maker00006046, CALSI_Maker00006047, CALSI_Maker00006083, CALSI_Maker00006086, CALSI_Maker00006108, CALSI_Maker00006119, CALSI_Maker00006252, CALSI_Maker00006254, CALSI_Maker00006275, CALSI_Maker00006308, CALSI_Maker00006340, CALSI_Maker00006353, CALSI_Maker00006367, CALSI_Maker00006397, CALSI_Maker00006428,
CALSI_Maker00006442, CALSI_Maker00006519, CALSI_Maker00006545, CALSI_Maker00006565, CALSI_Maker00006614, CALSI_Maker00006655, CALSI_Maker00006720, CALSI_Maker00006723, CALSI_Maker00006735, CALSI_Maker00006743, CALSI_Maker00006755, CALSI_Maker00006759, CALSI_Maker00006837, CALSI_Maker00006838, CALSI_Maker00006840, CALSI_Maker00006858, CALSI_Maker00007010, CALSI_Maker00007087, CALSI_Maker00007099, CALSI_Maker00007129, CALSI_Maker00007136, CALSI_Maker00007201, CALSI_Maker00007222, CALSI_Maker00007232, CALSI_Maker00007309,
CALSI_Maker00007392, CALSI_Maker00007395, CALSI_Maker00007427, CALSI_Maker00007501, CALSI_Maker00007521, CALSI_Maker00007544, CALSI_Maker00007606, CALSI_Maker00007637, CALSI_Maker00007718, CALSI_Maker00007838, CALSI_Maker00007854, CALSI_Maker00007884, CALSI_Maker00007935, CALSI_Maker00007937, CALSI_Maker00007974, CALSI_Maker00008039, CALSI_Maker00008093, CALSI_Maker00008227, CALSI_Maker00008251, CALSI_Maker00008275, CALSI_Maker00008277, CALSI_Maker00008278, CALSI_Maker00008307, CALSI_Maker00008323, CALSI_Maker00008374,
CALSI_Maker00008378, CALSI_Maker00008381, CALSI_Maker00008412, CALSI_Maker00008435, CALSI_Maker00008472, CALSI_Maker00008586, CALSI_Maker00008594, CALSI_Maker00008661, CALSI_Maker00008690, CALSI_Maker00008692, CALSI_Maker00008746, CALSI_Maker00008821, CALSI_Maker00008824, CALSI_Maker00008846, CALSI_Maker00008848, CALSI_Maker00008965, CALSI_Maker00008970, CALSI_Maker00008971, CALSI_Maker00009012, CALSI_Maker00009014, CALSI_Maker00009057, CALSI_Maker00009082, CALSI_Maker00009086, CALSI_Maker00009124, CALSI_Maker00009299,
CALSI_Maker00009300, CALSI_Maker00009309, CALSI_Maker00009318, CALSI_Maker00009323, CALSI_Maker00009334, CALSI_Maker00009400, CALSI_Maker00009402, CALSI_Maker00009403, CALSI_Maker00009404, CALSI_Maker00009410, CALSI_Maker00009417, CALSI_Maker00009500, CALSI_Maker00009556, CALSI_Maker00009605, CALSI_Maker00009633, CALSI_Maker00009641, CALSI_Maker00009643, CALSI_Maker00009648, CALSI_Maker00009654, CALSI_Maker00009704, CALSI_Maker00009745, CALSI_Maker00009824, CALSI_Maker00009872, CALSI_Maker00009903, CALSI_Maker00009904,
CALSI_Maker00009907, CALSI_Maker00009909, CALSI_Maker00009931, CALSI_Maker00009939, CALSI_Maker00009957, CALSI_Maker00009963, CALSI_Maker00010052, CALSI_Maker00010056, CALSI_Maker00010069, CALSI_Maker00010094, CALSI_Maker00010097, CALSI_Maker00010158, CALSI_Maker00010184, CALSI_Maker00010269, CALSI_Maker00010305, CALSI_Maker00010333, CALSI_Maker00010415, CALSI_Maker00010419, CALSI_Maker00010542, CALSI_Maker00010548, CALSI_Maker00010553, CALSI_Maker00010604, CALSI_Maker00010638, CALSI_Maker00010658, CALSI_Maker00010660,
CALSI_Maker00010675, CALSI_Maker00010732, CALSI_Maker00010789, CALSI_Maker00010801, CALSI_Maker00010847, CALSI_Maker00010852, CALSI_Maker00010858, CALSI_Maker00010920, CALSI_Maker00011025, CALSI_Maker00011056, CALSI_Maker00011066, CALSI_Maker00011070, CALSI_Maker00011078, CALSI_Maker00011086, CALSI_Maker00011104, CALSI_Maker00011118, CALSI_Maker00011135, CALSI_Maker00011205, CALSI_Maker00011227, CALSI_Maker00011251, CALSI_Maker00011260, CALSI_Maker00011324, CALSI_Maker00011339, CALSI_Maker00011423, CALSI_Maker00011425,
CALSI_Maker00011426, CALSI_Maker00011430, CALSI_Maker00011437, CALSI_Maker00011491, CALSI_Maker00011594, CALSI_Maker00011599, CALSI_Maker00011606, CALSI_Maker00011651, CALSI_Maker00011740, CALSI_Maker00011754, CALSI_Maker00011783, CALSI_Maker00011826, CALSI_Maker00011840, CALSI_Maker00011883, CALSI_Maker00011901, CALSI_Maker00012012, CALSI_Maker00012015, CALSI_Maker00012045, CALSI_Maker00012144, CALSI_Maker00012173, CALSI_Maker00012206, CALSI_Maker00012222, CALSI_Maker00012299, CALSI_Maker00012300, CALSI_Maker00012305,
CALSI_Maker00012312, CALSI_Maker00012352, CALSI_Maker00012358, CALSI_Maker00012381, CALSI_Maker00012388, CALSI_Maker00012395, CALSI_Maker00012414, CALSI_Maker00012415, CALSI_Maker00012423, CALSI_Maker00012430, CALSI_Maker00012484, CALSI_Maker00012633, CALSI_Maker00012774, CALSI_Maker00012775, CALSI_Maker00012780, CALSI_Maker00012783, CALSI_Maker00013038, CALSI_Maker00013040, CALSI_Maker00013056, CALSI_Maker00013098, CALSI_Maker00013113, CALSI_Maker00013178, CALSI_Maker00013184, CALSI_Maker00013235, CALSI_Maker00013359,
CALSI_Maker00013383, CALSI_Maker00013525, CALSI_Maker00013546, CALSI_Maker00013557, CALSI_Maker00013592, CALSI_Maker00013636, CALSI_Maker00013650, CALSI_Maker00013661, CALSI_Maker00013668, CALSI_Maker00013730, CALSI_Maker00013731, CALSI_Maker00013854, CALSI_Maker00013857, CALSI_Maker00013861, CALSI_Maker00013871, CALSI_Maker00013930, CALSI_Maker00013952, CALSI_Maker00013953, CALSI_Maker00013956, CALSI_Maker00013963, CALSI_Maker00013972, CALSI_Maker00014014, CALSI_Maker00014035, CALSI_Maker00014142, CALSI_Maker00014190,
CALSI_Maker00014224, CALSI_Maker00014270, CALSI_Maker00014276, CALSI_Maker00014321, CALSI_Maker00014330, CALSI_Maker00014356, CALSI_Maker00014358, CALSI_Maker00014388, CALSI_Maker00014397, CALSI_Maker00014399, CALSI_Maker00014400, CALSI_Maker00014401, CALSI_Maker00014405, CALSI_Maker00014431, CALSI_Maker00014456, CALSI_Maker00014495, CALSI_Maker00014632, CALSI_Maker00014640, CALSI_Maker00014643, CALSI_Maker00014647, CALSI_Maker00014659, CALSI_Maker00014812, CALSI_Maker00014813, CALSI_Maker00014841, CALSI_Maker00014954,
CALSI_Maker00014959, CALSI_Maker00014983, CALSI_Maker00015005, CALSI_Maker00015045, CALSI_Maker00015114, CALSI_Maker00015115, CALSI_Maker00015238, CALSI_Maker00015284, CALSI_Maker00015315, CALSI_Maker00015429, CALSI_Maker00015500, CALSI_Maker00015509, CALSI_Maker00015584, CALSI_Maker00015612, CALSI_Maker00015615, CALSI_Maker00015650, CALSI_Maker00015770, CALSI_Maker00015785, CALSI_Maker00015895, CALSI_Maker00015916, CALSI_Maker00016070, CALSI_Maker00016088, CALSI_Maker00016151, CALSI_Maker00016170, CALSI_Maker00016205,
CALSI_Maker00016305, CALSI_Maker00016383, CALSI_Maker00016438, CALSI_Maker00016590, CALSI_Maker00016611, CALSI_Maker00016632, CALSI_Maker00016720, CALSI_Maker00016726, CALSI_Maker00016806, CALSI_Maker00016872, CALSI_Maker00016922, CALSI_Maker00016923, CALSI_Maker00016925, CALSI_Maker00016927, CALSI_Maker00016931, CALSI_Maker00016935, CALSI_Maker00016948, CALSI_Maker00017001, CALSI_Maker00017034, CALSI_Maker00017185, CALSI_Maker00017253, CALSI_Maker00017298, CALSI_Maker00017306, CALSI_Maker00017564, CALSI_Maker00017580,
CALSI_Maker00017590, CALSI_Maker00017594, CALSI_Maker00017663, CALSI_Maker00017772, CALSI_Maker00018021, CALSI_Maker00018090, CALSI_Maker00018105, CALSI_Maker00018108, CALSI_Maker00018129, CALSI_Maker00018225, CALSI_Maker00018234, CALSI_Maker00018240, CALSI_Maker00018256, CALSI_Maker00018384, CALSI_Maker00018414, CALSI_Maker00018752, CALSI_Maker00018775, CALSI_Maker00018938, CALSI_Maker00018963, CALSI_Maker00019018, CALSI_Maker00019051, CALSI_Maker00019061, CALSI_Maker00019076, CALSI_Maker00019085, CALSI_Maker00019128,
CALSI_Maker00019130, CALSI_Maker00019264, CALSI_Maker00019268, CALSI_Maker00019336, CALSI_Maker00019381, CALSI_Maker00019386, CALSI_Maker00019433, CALSI_Maker00019621, CALSI_Maker00019627, CALSI_Maker00019659, CALSI_Maker00019660, CALSI_Maker00019712, CALSI_Maker00019733, CALSI_Maker00019748, CALSI_Maker00019752, CALSI_Maker00019753, CALSI_Maker00019802, CALSI_Maker00019812, CALSI_Maker00019829, CALSI_Maker00019863, CALSI_Maker00019896, CALSI_Maker00019947, CALSI_Maker00020207, CALSI_Maker00020311, CALSI_Maker00020341,
CALSI_Maker00020346, CALSI_Maker00020349, CALSI_Maker00020361, CALSI_Maker00020377, CALSI_Maker00020403, CALSI_Maker00020426, CALSI_Maker00020428, CALSI_Maker00020442, CALSI_Maker00020463, CALSI_Maker00020488, CALSI_Maker00020517, CALSI_Maker00020634, CALSI_Maker00020672, CALSI_Maker00020675, CALSI_Maker00020678, CALSI_Maker00020688, CALSI_Maker00020689, CALSI_Maker00020721, CALSI_Maker00020722, CALSI_Maker00020879, CALSI_Maker00020901, CALSI_Maker00020907, CALSI_Maker00020944, CALSI_Maker00020976, CALSI_Maker00021020,
CALSI_Maker00021050, CALSI_Maker00021076, CALSI_Maker00021144, CALSI_Maker00021159, CALSI_Maker00021163, CALSI_Maker00021312, CALSI_Maker00021322, CALSI_Maker00021330, CALSI_Maker00021332, CALSI_Maker00021345, CALSI_Maker00021373, CALSI_Maker00021406, CALSI_Maker00021460, CALSI_Maker00021464, CALSI_Maker00021561, CALSI_Maker00021571, CALSI_Maker00021606, CALSI_Maker00021621, CALSI_Maker00021638, CALSI_Maker00021639, CALSI_Maker00021645, CALSI_Maker00021666, CALSI_Maker00021801, CALSI_Maker00021815, CALSI_Maker00021816,
CALSI_Maker00021875, CALSI_Maker00021991, CALSI_Maker00022043, CALSI_Maker00022115, CALSI_Maker00022130, CALSI_Maker00022162, CALSI_Maker00022165, CALSI_Maker00022255, CALSI_Maker00022339, CALSI_Maker00022396, CALSI_Maker00022436, CALSI_Maker00022470, CALSI_Maker00022493, CALSI_Maker00022541, CALSI_Maker00022564, CALSI_Maker00022594, CALSI_Maker00022619, CALSI_Maker00022658, CALSI_Maker00022704, CALSI_Maker00022719, CALSI_Maker00022750, CALSI_Maker00022755, CALSI_Maker00022756, CALSI_Maker00022758, CALSI_Maker00022772,
CALSI_Maker00022793, CALSI_Maker00022815, CALSI_Maker00022820, CALSI_Maker00022837, CALSI_Maker00022840, CALSI_Maker00022873, CALSI_Maker00022889, CALSI_Maker00022893, CALSI_Maker00022902, CALSI_Maker00022986, CALSI_Maker00022996, CALSI_Maker00023023, CALSI_Maker00023050, CALSI_Maker00023151, CALSI_Maker00023177, CALSI_Maker00023196, CALSI_Maker00023197, CALSI_Maker00023199, CALSI_Maker00023230, CALSI_Maker00023259, CALSI_Maker00023335, CALSI_Maker00023342, CALSI_Maker00023406, CALSI_Maker00023486, CALSI_Maker00023538,
CALSI_Maker00023561, CALSI_Maker00023600, CALSI_Maker00023607, CALSI_Maker00023616, CALSI_Maker00023641, CALSI_Maker00023672, CALSI_Maker00023683, CALSI_Maker00023752, CALSI_Maker00023799, CALSI_Maker00023800, CALSI_Maker00023819, CALSI_Maker00023868, CALSI_Maker00023940, CALSI_Maker00023942, CALSI_Maker00023998, CALSI_Maker00024000, CALSI_Maker00024066, CALSI_Maker00024068, CALSI_Maker00024217, CALSI_Maker00024370, CALSI_Maker00024414, CALSI_Maker00024441, CALSI_Maker00024449, CALSI_Maker00024458, CALSI_Maker00024489,
CALSI_Maker00024597, CALSI_Maker00024643, CALSI_Maker00024658, CALSI_Maker00024664, CALSI_Maker00024764, CALSI_Maker00024781, CALSI_Maker00024783, CALSI_Maker00024790, CALSI_Maker00024833, CALSI_Maker00025009, CALSI_Maker00025013, CALSI_Maker00025034, CALSI_Maker00025219, CALSI_Maker00025287, CALSI_Maker00025288, CALSI_Maker00025306, CALSI_Maker00025319, CALSI_Maker00025390, CALSI_Maker00025508, CALSI_Maker00025604, CALSI_Maker00025606, CALSI_Maker00025608, CALSI_Maker00025667, CALSI_Maker00025710, CALSI_Maker00025734,
CALSI_Maker00025771, CALSI_Maker00025772, CALSI_Maker00025860, CALSI_Maker00025873, CALSI_Maker00025875, CALSI_Maker00025879, CALSI_Maker00025884, CALSI_Maker00025920, CALSI_Maker00025921, CALSI_Maker00025960, CALSI_Maker00026046, CALSI_Maker00026047, CALSI_Maker00026092, CALSI_Maker00026173, CALSI_Maker00026210, CALSI_Maker00026247, CALSI_Maker00026251, CALSI_Maker00026345, CALSI_Maker00026364, CALSI_Maker00026388, CALSI_Maker00026489, CALSI_Maker00026512, CALSI_Maker00026521, CALSI_Maker00026540, CALSI_Maker00026700

MapMan bin: Solute transport
Identifier: 24
Child terms with annotated genes: Solute transport > primary active transport (255); Solute transport > carrier-mediated transport (1290); Solute transport > channels (267); Solute transport > porins (19)
